EMBL GEMs Bacillus solimangrovi GH2 4: Fatty Acid Degradation
Organism: Bacillus solimangrovi GH2 4
3 reactions and 7 genes.
The model file names no subsystems; reactions are grouped by the subsystem or pathway that their identifiers have in BiGG, VMH, KEGG or MetaCyc, so a group may be only a fragment of its pathway.

1. Acyl-CoA dehydrogenase (butanoyl-CoA), EC 1.3.99.2
   Crotonoyl-CoA + H+ + Nicotinamide adenine dinucleotide - reduced → Butanoyl-CoA + Nicotinamide adenine dinucleotide  (cytosol)
   Genes: WP_069715527.1 or WP_069716696.1 or WP_069716697.1 or WP_069717814.1

2. Acyl-CoA dehydrogenase (hexanoyl-CoA), EC 1.3.1.44
   H+ + Trans-Hex-2-enoyl-CoA + Nicotinamide adenine dinucleotide - reduced → Hexanoyl-CoA (n-C6:0CoA) + Nicotinamide adenine dinucleotide  (cytosol)
   Genes: WP_069716696.1 or WP_069716697.1

3. Fatty acid  CoA ligase  tetradecanoate
   ATP + Coenzyme A + Tetradecanoate (n-C14:0) → AMP + Diphosphate + Tetradecanoyl-CoA (n-C14:0CoA)  (cytosol)
   Genes: WP_069715528.1 or WP_069717559.1 or WP_069718178.1

Genes: WP_069715527.1, WP_069716696.1, WP_069716697.1, WP_069717814.1, WP_069715528.1, WP_069717559.1, WP_069718178.1